Organism: Brassica oleracea
Source: PlantRegMap (part 2 of 2)

Genes with the motif in their promoter, continued:
LOC106318320, LOC106318369, LOC106318428, LOC106318472, LOC106318496, LOC106318502, LOC106318513, LOC106318536, LOC106318543, LOC106318561, LOC106318629, LOC106318636, LOC106318640, LOC106318656, LOC106318660, LOC106318665, LOC106318723, LOC106318745, LOC106318752, LOC106318755, LOC106318780, LOC106318791, LOC106318799, LOC106318801, LOC106318804,
LOC106318808, LOC106318826, LOC106318870, LOC106318892, LOC106318909, LOC106318941, LOC106318958, LOC106318982, LOC106318983, LOC106319010, LOC106319051, LOC106319077, LOC106319101, LOC106319110, LOC106319137, LOC106319140, LOC106319187, LOC106319192, LOC106319280, LOC106319290, LOC106319349, LOC106319362, LOC106319369, LOC106319378, LOC106319387,
LOC106319388, LOC106319392, LOC106319404, LOC106319450, LOC106319474, LOC106319518, LOC106319524, LOC106319588, LOC106319650, LOC106319656, LOC106319706, LOC106319732, LOC106319748, LOC106319752, LOC106319794, LOC106319795, LOC106319798, LOC106319908, LOC106319956, LOC106320015, LOC106320016, LOC106320049, LOC106320067, LOC106320163, LOC106320185,
LOC106320188, LOC106320204, LOC106320286, LOC106320299, LOC106320345, LOC106320382, LOC106320393, LOC106320416, LOC106320439, LOC106320445, LOC106320446, LOC106320474, LOC106320475, LOC106320515, LOC106320521, LOC106320525, LOC106320556, LOC106320583, LOC106320604, LOC106320621, LOC106320622, LOC106320652, LOC106320676, LOC106320678, LOC106320753,
LOC106320836, LOC106320896, LOC106320911, LOC106320914, LOC106320918, LOC106320950, LOC106320962, LOC106320979, LOC106321000, LOC106321081, LOC106321171, LOC106321231, LOC106321320, LOC106321360, LOC106321398, LOC106321410, LOC106321456, LOC106321474, LOC106321480, LOC106321507, LOC106321640, LOC106321872, LOC106322124, LOC106322373, LOC106322432,
LOC106322442, LOC106322443, LOC106322447, LOC106322490, LOC106322527, LOC106322533, LOC106322579, LOC106322601, LOC106322604, LOC106322615, LOC106322625, LOC106322668, LOC106322677, LOC106322701, LOC106322748, LOC106322769, LOC106322788, LOC106322811, LOC106322855, LOC106322859, LOC106322869, LOC106322874, LOC106322891, LOC106322904, LOC106322917,
LOC106322928, LOC106322949, LOC106322991, LOC106323024, LOC106323034, LOC106323059, LOC106323075, LOC106323080, LOC106323119, LOC106323219, LOC106323319, LOC106323332, LOC106323368, LOC106323381, LOC106323428, LOC106323439, LOC106323441, LOC106323484, LOC106323503, LOC106323558, LOC106323565, LOC106323575, LOC106323624, LOC106323650, LOC106323690,
LOC106323702, LOC106323768, LOC106323803, LOC106323814, LOC106323823, LOC106323888, LOC106323895, LOC106323919, LOC106323920, LOC106323925, LOC106323960, LOC106323969, LOC106323978, LOC106324010, LOC106324029, LOC106324047, LOC106324162, LOC106324363, LOC106324397, LOC106324400, LOC106324465, LOC106324540, LOC106324544, LOC106324546, LOC106324580,
LOC106324623, LOC106324646, LOC106324698, LOC106324713, LOC106324750, LOC106324752, LOC106324769, LOC106324816, LOC106324860, LOC106324881, LOC106324895, LOC106324911, LOC106324913, LOC106324964, LOC106324965, LOC106324972, LOC106324991, LOC106325020, LOC106325054, LOC106325057, LOC106325059, LOC106325075, LOC106325080, LOC106325153, LOC106325158,
LOC106325163, LOC106325171, LOC106325183, LOC106325202, LOC106325262, LOC106325270, LOC106325293, LOC106325296, LOC106325322, LOC106325328, LOC106325350, LOC106325401, LOC106325405, LOC106325438, LOC106325446, LOC106325473, LOC106325491, LOC106325505, LOC106325515, LOC106325519, LOC106325520, LOC106325569, LOC106325585, LOC106325599, LOC106325617,
LOC106325619, LOC106325645, LOC106325665, LOC106325694, LOC106325704, LOC106325731, LOC106325743, LOC106325764, LOC106325833, LOC106325861, LOC106325881, LOC106325925, LOC106325958, LOC106325978, LOC106326006, LOC106326008, LOC106326014, LOC106326052, LOC106326077, LOC106326090, LOC106326094, LOC106326109, LOC106326123, LOC106326143, LOC106326159,
LOC106326181, LOC106326201, LOC106326261, LOC106326263, LOC106326302, LOC106326326, LOC106326341, LOC106326375, LOC106326407, LOC106326508, LOC106326518, LOC106326573, LOC106326665, LOC106326678, LOC106326746, LOC106326786, LOC106326842, LOC106326848, LOC106326864, LOC106326887, LOC106326904, LOC106326910, LOC106326923, LOC106326925, LOC106326940,
LOC106326962, LOC106327016, LOC106327039, LOC106327051, LOC106327060, LOC106327092, LOC106327107, LOC106327138, LOC106327143, LOC106327162, LOC106327200, LOC106327203, LOC106327235, LOC106327252, LOC106327262, LOC106327288, LOC106327346, LOC106327383, LOC106327430, LOC106327531, LOC106327561, LOC106327565, LOC106327575, LOC106327576, LOC106327593,
LOC106327643, LOC106327692, LOC106327697, LOC106327723, LOC106327756, LOC106327760, LOC106327772, LOC106327786, LOC106327792, LOC106327810, LOC106327822, LOC106327839, LOC106327863, LOC106327874, LOC106327875, LOC106327877, LOC106327878, LOC106327881, LOC106327904, LOC106327910, LOC106327941, LOC106327975, LOC106328022, LOC106328049, LOC106328072,
LOC106328107, LOC106328121, LOC106328163, LOC106328185, LOC106328224, LOC106328240, LOC106328282, LOC106328289, LOC106328314, LOC106328339, LOC106328342, LOC106328384, LOC106328416, LOC106328449, LOC106328450, LOC106328474, LOC106328479, LOC106328500, LOC106328501, LOC106328538, LOC106328556, LOC106328567, LOC106328587, LOC106328598, LOC106328606,
LOC106328619, LOC106328633, LOC106328668, LOC106328676, LOC106328679, LOC106328694, LOC106328722, LOC106328734, LOC106328738, LOC106328758, LOC106328772, LOC106328800, LOC106328801, LOC106328816, LOC106328838, LOC106328842, LOC106328846, LOC106328857, LOC106328886, LOC106328912, LOC106328913, LOC106328940, LOC106328951, LOC106328975, LOC106328980,
LOC106329060, LOC106329103, LOC106329111, LOC106329130, LOC106329177, LOC106329187, LOC106329192, LOC106329200, LOC106329204, LOC106329207, LOC106329263, LOC106329272, LOC106329292, LOC106329314, LOC106329368, LOC106329369, LOC106329375, LOC106329384, LOC106329404, LOC106329413, LOC106329425, LOC106329468, LOC106329474, LOC106329506, LOC106329572,
LOC106329574, LOC106329641, LOC106329694, LOC106329753, LOC106329808, LOC106329810, LOC106329837, LOC106329844, LOC106329870, LOC106329923, LOC106329978, LOC106330047, LOC106330122, LOC106330142, LOC106330157, LOC106330191, LOC106330240, LOC106330263, LOC106330288, LOC106330310, LOC106330328, LOC106330345, LOC106330366, LOC106330370, LOC106330394,
LOC106330443, LOC106330532, LOC106330622, LOC106330629, LOC106330699, LOC106330705, LOC106330717, LOC106330805, LOC106330820, LOC106330990, LOC106331023, LOC106331027, LOC106331051, LOC106331066, LOC106331071, LOC106331086, LOC106331153, LOC106331156, LOC106331195, LOC106331224, LOC106331276, LOC106331293, LOC106331385, LOC106331395, LOC106331398,
LOC106331417, LOC106331419, LOC106331433, LOC106331436, LOC106331463, LOC106331475, LOC106331510, LOC106331527, LOC106331532, LOC106331538, LOC106331646, LOC106331669, LOC106331682, LOC106331744, LOC106331750, LOC106331764, LOC106331775, LOC106331808, LOC106331881, LOC106331883, LOC106331958, LOC106331967, LOC106331986, LOC106332020, LOC106332028,
LOC106332042, LOC106332052, LOC106332075, LOC106332102, LOC106332118, LOC106332139, LOC106332161, LOC106332163, LOC106332173, LOC106332179, LOC106332191, LOC106332269, LOC106332318, LOC106332320, LOC106332329, LOC106332343, LOC106332358, LOC106332363, LOC106332396, LOC106332415, LOC106332439, LOC106332452, LOC106332456, LOC106332458, LOC106332480,
LOC106332483, LOC106332488, LOC106332508, LOC106332515, LOC106332552, LOC106332589, LOC106332636, LOC106332670, LOC106332698, LOC106332742, LOC106332813, LOC106332824, LOC106332848, LOC106332856, LOC106332931, LOC106332935, LOC106332949, LOC106332955, LOC106332996, LOC106333035, LOC106333036, LOC106333041, LOC106333048, LOC106333081, LOC106333085,
LOC106333117, LOC106333140, LOC106333204, LOC106333217, LOC106333234, LOC106333236, LOC106333306, LOC106333376, LOC106333378, LOC106333419, LOC106333427, LOC106333476, LOC106333570, LOC106333586, LOC106333613, LOC106333675, LOC106333703, LOC106333711, LOC106333795, LOC106333971, LOC106333991, LOC106333995, LOC106334046, LOC106334080, LOC106334164,
LOC106334171, LOC106334187, LOC106334249, LOC106334256, LOC106334298, LOC106334304, LOC106334305, LOC106334356, LOC106334392, LOC106334429, LOC106334438, LOC106334439, LOC106334447, LOC106334462, LOC106334473, LOC106334475, LOC106334483, LOC106334499, LOC106334524, LOC106334539, LOC106334545, LOC106334551, LOC106334562, LOC106334566, LOC106334567,
LOC106334571, LOC106334588, LOC106334602, LOC106334609, LOC106334636, LOC106334641, LOC106334674, LOC106334697, LOC106334754, LOC106334759, LOC106334762, LOC106334772, LOC106334884, LOC106334897, LOC106334918, LOC106334932, LOC106334937, LOC106334951, LOC106334955, LOC106334957, LOC106334988, LOC106334997, LOC106335003, LOC106335006, LOC106335013,
LOC106335018, LOC106335053, LOC106335058, LOC106335059, LOC106335102, LOC106335133, LOC106335270, LOC106335301, LOC106335304, LOC106335307, LOC106335333, LOC106335388, LOC106335424, LOC106335448, LOC106335472, LOC106335510, LOC106335515, LOC106335517, LOC106335535, LOC106335575, LOC106335580, LOC106335596, LOC106335606, LOC106335619, LOC106335631,
LOC106335673, LOC106335730, LOC106335751, LOC106335779, LOC106335785, LOC106335791, LOC106335796, LOC106335798, LOC106335834, LOC106335860, LOC106335868, LOC106335871, LOC106335874, LOC106335889, LOC106335896, LOC106335925, LOC106335942, LOC106335976, LOC106335988, LOC106336008, LOC106336016, LOC106336062, LOC106336081, LOC106336085, LOC106336089,
LOC106336124, LOC106336189, LOC106336191, LOC106336196, LOC106336237, LOC106336253, LOC106336292, LOC106336306, LOC106336340, LOC106336388, LOC106336391, LOC106336411, LOC106336425, LOC106336433, LOC106336438, LOC106336463, LOC106336472, LOC106336476, LOC106336511, LOC106336528, LOC106336590, LOC106336618, LOC106336643, LOC106336645, LOC106336646,
LOC106336650, LOC106336682, LOC106336691, LOC106336719, LOC106336725, LOC106336758, LOC106336768, LOC106336800, LOC106336807, LOC106336810, LOC106336867, LOC106336874, LOC106336877, LOC106336896, LOC106336907, LOC106336912, LOC106336919, LOC106336965, LOC106336997, LOC106337020, LOC106337032, LOC106337041, LOC106337054, LOC106337098, LOC106337128,
LOC106337149, LOC106337191, LOC106337233, LOC106337263, LOC106337296, LOC106337316, LOC106337322, LOC106337335, LOC106337337, LOC106337390, LOC106337396, LOC106337427, LOC106337468, LOC106337498, LOC106337536, LOC106337564, LOC106337579, LOC106337598, LOC106337609, LOC106337618, LOC106337651, LOC106337706, LOC106337723, LOC106337724, LOC106337727,
LOC106337734, LOC106337781, LOC106337795, LOC106337970, LOC106338057, LOC106338142, LOC106338158, LOC106338173, LOC106338192, LOC106338193, LOC106338219, LOC106338234, LOC106338310, LOC106338335, LOC106338353, LOC106338418, LOC106338440, LOC106338451, LOC106338477, LOC106338478, LOC106338482, LOC106338499, LOC106338537, LOC106338541, LOC106338642,
LOC106338648, LOC106338686, LOC106338722, LOC106338758, LOC106338777, LOC106338810, LOC106338843, LOC106338929, LOC106338945, LOC106338946, LOC106338956, LOC106338995, LOC106339085, LOC106339114, LOC106339141, LOC106339142, LOC106339174, LOC106339211, LOC106339311, LOC106339361, LOC106339383, LOC106339411, LOC106339424, LOC106339448, LOC106339496,
LOC106339518, LOC106339534, LOC106339546, LOC106339673, LOC106339676, LOC106339678, LOC106339683, LOC106339733, LOC106339749, LOC106339754, LOC106339790, LOC106339801, LOC106339815, LOC106339840, LOC106339842, LOC106339911, LOC106339930, LOC106340002, LOC106340018, LOC106340024, LOC106340029, LOC106340052, LOC106340056, LOC106340086, LOC106340098,
LOC106340108, LOC106340109, LOC106340121, LOC106340158, LOC106340161, LOC106340170, LOC106340180, LOC106340182, LOC106340184, LOC106340254, LOC106340278, LOC106340281, LOC106340287, LOC106340312, LOC106340369, LOC106340373, LOC106340375, LOC106340423, LOC106340454, LOC106340465, LOC106340467, LOC106340474, LOC106340491, LOC106340524, LOC106340555,
LOC106340651, LOC106340682, LOC106340815, LOC106340839, LOC106340865, LOC106340920, LOC106341008, LOC106341009, LOC106341014, LOC106341018, LOC106341112, LOC106341180, LOC106341218, LOC106341267, LOC106341274, LOC106341319, LOC106341327, LOC106341335, LOC106341388, LOC106341415, LOC106341462, LOC106341479, LOC106341501, LOC106341510, LOC106341523,
LOC106341527, LOC106341560, LOC106341597, LOC106341598, LOC106341720, LOC106341727, LOC106341736, LOC106341737, LOC106341752, LOC106341803, LOC106341805, LOC106341821, LOC106341823, LOC106341825, LOC106341828, LOC106341930, LOC106341969, LOC106342001, LOC106342009, LOC106342012, LOC106342053, LOC106342071, LOC106342103, LOC106342173, LOC106342206,
LOC106342219, LOC106342230, LOC106342232, LOC106342236, LOC106342243, LOC106342249, LOC106342254, LOC106342276, LOC106342282, LOC106342358, LOC106342361, LOC106342376, LOC106342387, LOC106342394, LOC106342434, LOC106342456, LOC106342488, LOC106342489, LOC106342490, LOC106342507, LOC106342512, LOC106342514, LOC106342532, LOC106342619, LOC106342655,
LOC106342688, LOC106342731, LOC106342749, LOC106342788, LOC106342821, LOC106342822, LOC106342831, LOC106342863, LOC106342880, LOC106342899, LOC106342959, LOC106342967, LOC106342972, LOC106342977, LOC106342978, LOC106342998, LOC106343009, LOC106343082, LOC106343100, LOC106343128, LOC106343145, LOC106343156, LOC106343158, LOC106343270, LOC106343311,
LOC106343319, LOC106343343, LOC106343408, LOC106343414, LOC106343438, LOC106343497, LOC106343508, LOC106343522, LOC106343562, LOC106343567, LOC106343643, LOC106343671, LOC106343691, LOC106343696, LOC106343707, LOC106343723, LOC106343774, LOC106343778, LOC106343793, LOC106343794, LOC106343797, LOC106343804, LOC106343841, LOC106343867, LOC106343875,
LOC106343900, LOC106343928, LOC106343963, LOC106343965, LOC106344013, LOC106344014, LOC106344016, LOC106344018, LOC106344058, LOC106344064, LOC106344078, LOC106344091, LOC106344099, LOC106344139, LOC106344163, LOC106344164, LOC106344184, LOC106344207, LOC106344210, LOC106344339, LOC106344413, LOC106344456, LOC106344473, LOC106344485, LOC106344501,
LOC106344542, LOC106344584, LOC106344619, LOC106344624, LOC106344639, LOC106344700, LOC106344741, LOC106344759, LOC106344842, LOC106344966, LOC106344969, LOC106345106, LOC106345116, LOC106345142, nad4L, TRNAA-UGC, TRNAF-GAA, TRNAG-GCC, TRNAG-UCC, TRNAK-UUU, TRNAL-UAG, TRNAM-CAU, TRNAQ-CUG, TRNAR-UCG, TRNAT-UGU,
TRNAY-GUA, trnH

Regulon: LOC106326914 targets
